Pathway: Glycerolipid metabolism - Pseudazoarcus pumilus
KEGG pathway atw00561
Organism: Pseudazoarcus pumilus (Prokaryotes > Bacteria > Betaproteobacteria > Pseudazoarcus)
Genes are placed on KEGG's reference pathway by orthology. The organism may not use every step.
Class: Metabolism > Lipid metabolism

Reactions
  1-Acyl-sn-glycerol 3-phosphate => Phosphatidate. Phosphatidate + CoA <=> 1-Acyl-sn-glycerol 3-phosphate + Acyl-CoA (R02241, EC 2.3.1.51). Catalysed by 1-acyl-sn-glycerol-3-phosphate acyltransferase: C0099_05900, C0099_12410.
  Glycerol => sn-Glycerol 3-phosphate. ATP + Glycerol <=> ADP + sn-Glycerol 3-phosphate (R00847, EC 2.7.1.30). Catalysed by glycerol kinase: glpK (C0099_12125).
  Acyl phosphate + sn-Glycerol 3-phosphate => 1-Acyl-sn-glycerol 3-phosphate. Acyl phosphate + sn-Glycerol 3-phosphate <=> 1-Acyl-sn-glycerol 3-phosphate + Orthophosphate (R12241, EC 2.3.1.275). Catalysed by acyl phosphate:glycerol-3-phosphate acyltransferase: C0099_04500.
  1,2-Diacyl-sn-glycerol => Phosphatidate. ATP + 1,2-Diacyl-sn-glycerol <=> ADP + Phosphatidate (R02240, EC 2.7.1.107). Catalysed by diacylglycerol kinase (ATP): C0099_04650.
  1,2-Diacyl-sn-glycerol => 1,2-Diacyl-3-alpha-D-glucosyl-sn-glycerol. UDP-glucose + 1,2-Diacyl-sn-glycerol <=> UDP + 1,2-Diacyl-3-alpha-D-glucosyl-sn-glycerol (R10850, EC 2.4.1.337). Catalysed by 1,2-diacylglycerol 3-alpha-glucosyltransferase: C0099_01725.
  D-Glycerate => 2-Phospho-D-glycerate. D-Glycerate + ATP <=> 2-Phospho-D-glycerate + ADP (R08572, EC 2.7.1.165). Catalysed by glycerate 2-kinase: C0099_05785.
  Acyl-[acyl-carrier protein] => Acyl phosphate. Acyl-[acyl-carrier protein] + Orthophosphate <=> Acyl phosphate + Acyl-carrier protein (R12240, EC 2.3.1.274). Catalysed by phosphate acyltransferase: C0099_05090.
